Organism: Malus domestica
Source: MapMan bin assignment (PLAZA 5.0)

Genes assigned to this bin (4):
MD01G1024000, MD00G1028700, MD15G1345100, MD15G1329300

MapMan bin: Cell wall organisation > cellulose > cellulose synthase complex (CSC) > microtubule-dependent CSC insertion > regulatory protein (CSI)
Identifier: 21.1.1.4.2
Parent bin: Cell wall organisation > cellulose > cellulose synthase complex (CSC) > microtubule-dependent CSC insertion
